cholesterol biosynthesis (plants, early side-chain reductase)

Organism: Cucumis melo
Source: MuskmelonCyc enzyme list, placed on PMN pathways by enzyme name (computationally predicted pathway/genome database)

Reactions in order:
1. cycloartenol + NADPH + H+ => 24(25)-dihydrocycloartenol + NADP+ (EC 1.3.1.72; RXN-4282)
   no enzyme is linked to this step in the database
2. 24(25)-dihydrocycloartenol + 6 ferrocytochrome b5 + 3 dioxygen + 5 H+ => (3β,9β)-4α-demethyl-4α-carboxy-9,19-cyclolanost-3-ol + 6 ferricytochrome b5 + 4 H2O (EC 1.14.18.9; RXN-20433)
   no enzyme is linked to this step in the database
3. (3β,9β)-4α-demethyl-4α-carboxy-9,19-cyclolanost-3-ol + NAD+ => 31-norcycloartanone + NADH + CO2 (EC 1.1.1.418; RXN-20434)
   no enzyme is linked to this step in the database
4. 31-norcycloartanone + NADPH + H+ => 31-norcycloartanol + NADP+ (EC 1.1.1.270; RXN-20435)
   no enzyme is linked to this step in the database
5. 31-norcycloartanol => 4α,14α-dimethyl-cholesta-8-enol (EC 5.5.1.9; RXN-20436)
   no enzyme is linked to this step in the database
6. 4α,14α-dimethyl-cholesta-8-enol + 3 dioxygen + 3 reduced [NADPH-hemoprotein reductase] => 4α-methyl-cholesta-8,14-dienol + formate + 4 H2O + 3 oxidized [NADPH-hemoprotein reductase] + H+ (EC 1.14.14.154; RXN-20438)
   no enzyme is linked to this step in the database
7. 4α-methyl-cholesta-8,14-dienol + NADPH + H+ => 4α-methyl-cholesta-8-enol + NADP+ (EC 1.3.1.70; RXN-20439)
   no enzyme is linked to this step in the database
8. 4α-methyl-cholesta-8-enol <=> 4α-methyl-5α-cholest-7-en-3β-ol (EC 5.3.3.5; RXN-4286)
   no enzyme is linked to this step in the database
9. 4α-methyl-5α-cholest-7-en-3β-ol + 6 ferrocytochrome b5 + 3 dioxygen + 5 H+ => 4α-carboxy-5α-cholest-7-en-3β-ol + 6 ferricytochrome b5 + 4 H2O (EC 1.14.18.M9; RXN-20440)
   no enzyme is linked to this step in the database
10. 4α-carboxy-5α-cholest-7-en-3β-ol + NAD+ => lathosterone + NADH + CO2 (EC 1.1.1.418; RXN-20441)
   no enzyme is linked to this step in the database
11. lathosterone + NADPH + H+ => lathosterol + NADP+ (EC 1.1.1.270; RXN-20442)
   no enzyme is linked to this step in the database
12. lathosterol + 2 ferrocytochrome b5 + dioxygen + 2 H+ => 7-dehydrocholesterol + 2 ferricytochrome b5 + 2 H2O (EC 1.14.19.20; 1.14.21.6-RXN)
   no enzyme is linked to this step in the database
13. 7-dehydrocholesterol + NADPH + H+ => cholesterol + NADP+ (EC 1.3.1.21; RXN66-323)
   enzyme: 7-dehydrocholesterol reductase, encoded by MELO3C024285.2

Genes (1): MELO3C024285.2

Identifier: PWY18C3-1
Pathway class: Sterol Biosynthesis
Linked pathways: cycloartenol -> cycloartenol biosynthesis; cholesterol -> solasodine and soladulcidine biosynthesis
Expected taxonomic range: Viridiplantae
Expected taxonomic range: Viridiplantae
References: PMID 4207200, 10852933, 25556315, 11393511, 20935049, 11125077, 11519011, 12692338, 12226510, 23717318, 17157337, 16298403, 23788733, 22180624, 17090106, 23473422, 21902244, 26671544, 26276843, 8031136, 21147141, 26876023, 28005066, 25217510

Summary (from the reference record of this pathway):
Until recently the biosynthesis of cholesterol in plants was poorly understood and only a few enzymes involved in this pathway had been characterized [PMID 25217510]. On the other hand, this pathway has been elucidated in much more detail in animals (see for instance superpathway of cholesterol biosynthesis) [PMID 21902244]. Cholesterol has been found in plants at much lower concentrations than in animals, i.e. 1-2% of the total sterols but can accumulate to significant higher levels in Solanaceae. The more prominent sterols in plants, which have been investigated in more detail are the phytosterols (C24-alkylsterols), (see phytosterol biosynthesis (plants)). The observation that cholesterol level and steroidal glycoalkaloid biosynthesis in potato appeared to be connected confirmed previous results and laid the foundation to studies that implicated the involvement of cholesterol in the biosynthesis of steroidal glycoalkaloids [PMID 23473422]. Because of their adverse effects in human diet steroidal glycoalkaloids are considered a health threat [PMID 17090106], a fact which in view of the advantageous pharmaceutical properties of steroidal glycoalkaloids resulted in considerable efforts to elucidate the underlying pathways of cholesterol, α-tomatine in tomato (see solasodine and soladulcidine biosynthesis, α-tomatine biosynthesis) [PMID 22180624, 23788733] and α-chaconine and α-solanine in potato (see α-solanine/α-chaconine biosynthesis) [PMID 16298403, 17157337]. Furthermore, cholesterol is an important component of membranes and protective surface layers and gives rise to phytoecdysteroids [PMID 11393511, 25556315]. The finding that cholesterol is usually present in plants in only diminutive amounts but rises to significant higher levels in members of the Solaneceae family suggests that the biosynthesis of cholesterol in those species might be distinct from that of other plants. For instance, in Nicotiana benthamiana the level of cholesterol reaches up to 12% of the total sterols in this plant [PMID 26671544]. The cholesterol biosynthetic pathway is the gateway to various steroids and vitamins, e.g. vitamin D3 (see vitamin D3 biosynthesis) [PMID 23717318]. Metabolic intermediates such as cycloartenol and desmosterol are branching points that either give way to plant C-24 alkylsterols (see phytosterol biosynthesis (plants)) or cholesterol. That depends on the activity of basically two enzymes competing for those substrates, i.e. the sterol C-24 methyltransferase 1 which steers the flux of carbon towards C-24 alkylsterols and in doing so lowers cholesterol biosynthesis [PMID 10852933, 12226510, 12692338] and the sterol side chain reductase (SSR2) which has been shown to form respective precursor and cholesterol by reducing the side chain of cycloartenol and desmosterol [PMID 25217510]. Using the human 24-dehydrocholesterol reductase (DHCR24) [PMID 11519011] as probe and performing an blast against the potato unigene database [PMID 11125077] and the tomato database [PMID 20935049] resulted in the identification of cDNA's (SSR2s) which encoded sterol side chain reductases in potato and tomato able to carry out the reduction of cycloartenol to form cycloartanol and desmosterol to yield cholesterol, respectively [PMID 25217510]. The SSR2 cDNA of tomato was then used in a similar fashion to identify the entire set of cholesterogenesis genes in Solanum lycopersicum and Nicotiana benthamiana, and translating this information into the reaction sequence required for the biosynthesis of cholesterol in plants [PMID 28005066, 26876023]. It was found that the catalyzing proteins of this pathway often are promiscuous and are active in related pathways such as phytosterol biosynthesis (plants) as well. This is in accordance with the evolutionary 'patchwork' hypothesis, proposing that ancestral enzymes with low substrate specificity develop narrower specificities through duplication and diversification over time, which eventually result in the genesis of new pathways with enzymes of new catalytic properties [PMID 4207200, 26276843]. This is exemplified by the C4-demethylation complex formed by sterol methyl oxidases (SMO's), 3β-hydroxysteroid dehydrogenase/C4-decarboxylase (3βHSD), and 3-oxosteroid reductase (SDR) [PMID 8031136, 21902244, 21147141]. In the cholesterol biosynthesis (plants) the tomato and Nicotiana benthamiana SMO3 and 4 encoded proteins have been found to be specific for this pathway, whereas the SMO1 and 2 encoded proteins are catalyzing reactions in the phytosterol biosynthesis (plants). Since both groups of SMO's are in a multi-enzyme complex with the promiscuous 3βHSD and SDR encoded proteins, the specificity of the SMO's determines in what pathway, cholesterol biosynthesis (plants) or phytosterol biosynthesis (plants), those enzyme complexes operate [PMID 28005066, 26876023].
